Downregulation of ERBB2:ERBB3 signaling

Organism: Bos taurus
Source: Reactome R-BTA-1358803

Inferred computationally, by protein orthology, from the curated human pathway; names of forms and residue numbers follow that pathway's proteins.

Part of: Downregulation of ERBB2 signaling

Steps in order:

Reaction 1: RNF41 binds neuregulin-activated ERBB3
Reaction: RNF41 [cytosol] + Phosphorylated ERBB2:ERBB3 heterodimers [plasma membrane] -> NRG1/2:p-10Y-ERBB3:p-ERBB2:RNF41 [plasma membrane]
Where:
  Phosphorylated ERBB2:ERBB3 heterodimers = any of NRG1/2:p-10Y-ERBB3:p-Y-ERBB2, NRG1/2:p-10Y-ERBB3:p-Y,877-ERBB2
  NRG1/2:p-10Y-ERBB3:p-Y-ERBB2 = complex of p-Y-ERBB2, NRG1/2:p-10Y-ERBB3
  p-Y-ERBB2: with O4'-phospho-L-tyrosine
  NRG1/2:p-10Y-ERBB3 = complex of p-10Y-ERBB3-1, NRG1/2
  p-10Y-ERBB3-1: with O4'-phospho-L-tyrosine at 1328, O4'-phospho-L-tyrosine at 1054, O4'-phospho-L-tyrosine at 1197, O4'-phospho-L-tyrosine at 1199, O4'-phospho-L-tyrosine at 1222, O4'-phospho-L-tyrosine at 1224, O4'-phospho-L-tyrosine at 1260, O4'-phospho-L-tyrosine at 1262, O4'-phospho-L-tyrosine at 1276, O4'-phospho-L-tyrosine at 1289
  NRG1/2 = any of NRG2, NRG1
  NRG1/2:p-10Y-ERBB3:p-Y,877-ERBB2 = complex of p-Y,Y877-ERBB2, NRG1/2:p-10Y-ERBB3
  p-Y,Y877-ERBB2: with O4'-phospho-L-tyrosine, O4'-phospho-L-tyrosine at 877
  NRG1/2:p-10Y-ERBB3:p-ERBB2:RNF41 = complex of RNF41, Phosphorylated ERBB2:ERBB3 heterodimers
References, PMID: 17210635
Follows, from another pathway: Trans-autophosphorylation of p-Y877-ERBB2 heterodimers (in Signaling by ERBB2); Trans-autophosphorylation of ERBB2 heterodimers (in Signaling by ERBB2)
Followed by: step 2

Reaction 2: RNF41 ubiquitinates activated ERBB3
Reaction: NRG1/2:p-10Y-ERBB3:p-ERBB2:RNF41 [plasma membrane] + ubiquitin [cytosol] -> RNF41 [cytosol] + NRG1/2:Ub-p-10Y-ERBB3:p-ERBB2 [plasma membrane]
Enzyme or catalyst: NRG1/2:p-10Y-ERBB3:p-ERBB2:RNF41 [plasma membrane], ubiquitin-protein transferase activity (EC 6.3.2.19)
Where:
  ubiquitin = any of UBB(1-76), UBA52(1-76), RPS27A(1-76), UBC(1-76)
  NRG1/2:Ub-p-10Y-ERBB3:p-ERBB2 = complex of ubiquitin, Phosphorylated ERBB2:ERBB3 heterodimers
References, PMID: 17210635

Reaction 3: ERBB3 binds RNF41 ubiquitin ligase
Reaction: RNF41 [cytosol] + ERBB3-1 [plasma membrane] -> ERBB3:RNF41 [plasma membrane]
Where:
  ERBB3:RNF41 = complex of RNF41, ERBB3-1
References, PMID: 17210635
Followed by: step 4

Reaction 4: RNF41 ubiquitinates ERBB3
Reaction: ubiquitin [cytosol] + ERBB3:RNF41 [plasma membrane] -> RNF41 [cytosol] + Ub-ERBB3 [plasma membrane]
Enzyme or catalyst: ERBB3:RNF41 [plasma membrane], ubiquitin-protein transferase activity (EC 6.3.2.19)
Where:
  Ub-ERBB3 = complex of ERBB3-1, ubiquitin
References, PMID: 17210635

Reaction 5: Self-ubiquitination of RNF41
Reaction: RNF41 + ubiquitin -> Ub-RNF41
Takes place in: cytosol
Enzyme or catalyst: RNF41, ubiquitin-protein transferase activity (EC 6.3.2.19)
Where:
  Ub-RNF41 = complex of RNF41, ubiquitin
References, PMID: 12411582
Followed by: step 6

Reaction 6: Ubiquitinated RNF41 binds P-USP8
Reaction: phospho-USP8 + Ub-RNF41 -> Ub-RNF41:p-USP8
Takes place in: cytosol
Where:
  phospho-USP8: with O-phospho-L-threonine at 945
  Ub-RNF41:p-USP8 = complex of phospho-USP8, Ub-RNF41
References, PMID: 17210635
Followed by: step 7

Reaction 7: Deubiquitination of RNF41 by P-USP8
Reaction: Ub-RNF41:p-USP8 -> RNF41 + phospho-USP8 + ubiquitin
Takes place in: cytosol
Enzyme or catalyst: Ub-RNF41:p-USP8, cysteine-type deubiquitinase activity (EC 3.4.19.12)
References, PMID: 17210635

Members (10): ERBB2, ERBB3, NRG1, NRG2, RNF41, RPS27A, UBA52, UBB, UBC, USP8